MapMan bin: Phytohormone action > abscisic acid > perception and signalling > signal transducer (RHA2)
Species: Davidia involucrata
Database: MapMan bin assignment (PLAZA 5.0)
Identifier: 11.1.2.3
Parent bin: Phytohormone action > abscisic acid > perception and signalling

Genes assigned to this bin (1):
- Dinv04919
